A KEGG organism pathway
Organism: Bordetella parapertussis 12822 (Prokaryotes > Bacteria > Betaproteobacteria > Bordetella)
Projected from a reference pathway through KEGG orthologs, so not all of it need apply to this organism.

Reactions:
- 2-Hydroxy-5-methyl-cis,cis-muconate <=> 2-Oxo-5-methyl-cis-muconate (R05389, EC 5.3.2.6). Catalysed by 4-oxalocrotonate tautomerase: BPP0251.
- 2-Hydroxy-5-methyl-cis,cis-muconic semialdehyde => 2-Hydroxy-cis-hex-2,4-dienoate. 2-Hydroxy-5-methyl-cis,cis-muconic semialdehyde + H2O <=> Formate + 2-Hydroxy-cis-hex-2,4-dienoate (R05865, EC 3.7.1.9). Catalysed by 2-hydroxymuconate-semialdehyde hydrolase: BPP3695.

This pathway is Xylene degradation - Bordetella parapertussis 12822.
KEGG pathway bpa00622
Class: Metabolism > Xenobiotics biodegradation and metabolism
